Flp/Tad pili in Mariprofundus aestuarium CP-5

Genome GCF_002795805.1 (Other_Proteobacteria); 9 of 12 orthologous groups present.

- CpaB, Flp/Tad pilus assembly protein CpaB/RcpC (COG3745): Ga0123461_RS07410 (WP_100277746.1, 295 aa)
- CpaC, Flp/Tad pilus assembly secretin CpaC/RcpA (COG4964): Ga0123461_RS07415 (WP_100277747.1, 467 aa)
- CpaE, Flp/Tad pilus assembly ATPase CpaE/TadZ, contains N-terminal REC/TadZ_N domain (COG4963): Ga0123461_RS07440 (WP_100277752.1, 397 aa)
- CpaF, Flp/Tad pilus assembly ATPase CpaF/TadA (COG4962): Ga0123461_RS07445 (WP_198507027.1, 449 aa)
- Flp, Flp/Tad pilus pilin protein Flp (COG3847): Ga0123461_RS07405 (WP_100277745.1, 63 aa)
- TadB, Flp/Tad pilus assembly platform protein TadB (COG4965): Ga0123461_RS07450 (WP_100277754.1, 322 aa)
- TadC, Flp/Tad pilus assembly platform protein TadC (COG2064): Ga0123461_RS07455 (WP_100277755.1, 329 aa)
- TadD, Flp/Tad pilus assembly pilotin TadD, contains TPR repeats (COG5010): Ga0123461_RS07460 (WP_100277756.1, 600 aa), Ga0123461_RS07465 (WP_100277757.1, 295 aa)
- TadE, Flp/Tad pilus assembly protein TadE/TadG (TadG includes C-terminal von Willebrand factor A (vWFA) domain) (COG4961): Ga0123461_RS07430 (WP_100277750.1, 187 aa), Ga0123461_RS07435 (WP_157819276.1, 183 aa)
Not found in this genome: CpaA (COG4960), RcpB (COG6008), TadF (COG6007)
